# Ppt2
Organism: Mus musculus (translated from human by orthology)
Evidence: text mining, prediction, high-throughput screens or automatic expansion of pathway diagrams; not curated as such by hand
Identifier: O35448
Protein name: Lysosomal thioesterase PPT2

Text-mined or predicted regulation:
1. Transcription factors without a cited paper, each regulates transcription of Ppt2: Ctcf, Ets1, Hnf4a, Mitf [PAZAR, DoRothEA confidence D]; Myc [RegNetwork, TRED, DoRothEA confidence D]